Inositol phosphate metabolism - Streptococcus dysgalactiae subsp. equisimilis RE378
KEGG pathway sda00562
Organism: Streptococcus dysgalactiae subsp. equisimilis RE378 (Prokaryotes > Bacteria > Bacilli > Streptococcus)
Genes are placed on KEGG's reference pathway by orthology. The organism may not use every step.
Class: Metabolism > Carbohydrate metabolism

[Reactions]
- 1D-myo-Inositol 3-phosphate => myo-Inositol. 1D-myo-Inositol 3-phosphate + H2O <=> myo-Inositol + Orthophosphate (R01187, EC 3.1.3.25). Catalysed by myo-inositol-1(or 4)-monophosphatase: GGS_1022.
- Inositol 1-phosphate => myo-Inositol. Inositol 1-phosphate + H2O <=> myo-Inositol + Orthophosphate (R01185, EC 3.1.3.25). Catalysed by myo-inositol-1(or 4)-monophosphatase: GGS_1022.
- Glycerone phosphate => D-Glyceraldehyde 3-phosphate. D-Glyceraldehyde 3-phosphate <=> Glycerone phosphate (R01015, EC 5.3.1.1). Catalysed by triosephosphate isomerase (TIM): GGS_0296, tpiA (GGS_0606).
- myo-Inositol 4-phosphate => myo-Inositol. myo-Inositol 4-phosphate + H2O <=> myo-Inositol + Orthophosphate (R01186, EC 3.1.3.25). Catalysed by myo-inositol-1(or 4)-monophosphatase: GGS_1022.
- scyllo-Inositol <=> 2,4,6/3,5-Pentahydroxycyclohexanone. scyllo-Inositol + NADP+ <=> 2,4,6/3,5-Pentahydroxycyclohexanone + NADPH + H+ (R09954, EC 1.1.1.-). Catalysed by scyllo-inositol 2-dehydrogenase (NADP+): GGS_0468.
